Organism: Helianthus annuus
Source: MapMan bin assignment (PLAZA 5.0)

Genes assigned to this bin (1):
- HanXRQChr10g0280821

MapMan bin: DNA damage response > nucleotide excision repair (NER) > transcription-coupled nucleotide excision repair (TC-NER) > DNA repair protein (CSB/ERCC6)
Identifier: 14.6.2.2
Parent bin: DNA damage response > nucleotide excision repair (NER) > transcription-coupled nucleotide excision repair (TC-NER)
